Organism: Sequoiadendron giganteum
Source: MapMan bin assignment (PLAZA 5.0)

Pyruvate transaminase (1):
SEGI_16932

Succinate formation (1):
SEGI_39471

Formation (3):
SEGI_21904, SEGI_10420, SEGI_08889

MapMan bin: Amino acid metabolism > degradation > gamma-aminobutyrate (GABA)
Identifier: 4.2.2
Parent bin: Amino acid metabolism > degradation
Child terms with annotated genes: Amino acid metabolism > degradation > gamma-aminobutyrate (GABA) > gamma-aminobutyric acid pyruvate transaminase (1); Amino acid metabolism > degradation > gamma-aminobutyrate (GABA) > succinate formation (1); Amino acid metabolism > degradation > gamma-aminobutyrate (GABA) > gamma-hydroxybutyrate formation (3)
